L-arginine biosynthesis in Candidatus Pelagibacter giovannonii

Class: Amino-acid biosynthesis. Proteins placed by automatic annotation (unreviewed entries).

Sub-pathway: N(2)-acetyl-L-ornithine from L-glutamate
Step 1 of 4: amino-acid N-acetyltransferase (EC 2.3.1.1); glutamate N-acetyltransferase (EC 2.3.1.35). Genes: argJ (E5R92_03610, A0A6H1Q217)
  L-glutamate + acetyl-CoA = N-acetyl-L-glutamate + CoA + H(+) [RHEA:24292]
  N(2)-acetyl-L-ornithine + L-glutamate = N-acetyl-L-glutamate + L-ornithine [RHEA:15349]
Step 2 of 4: acetylglutamate kinase (EC 2.7.2.8). Genes: argB (E5R92_03955, A0A6H1Q279)
  N-acetyl-L-glutamate + ATP = N-acetyl-L-glutamyl 5-phosphate + ADP [RHEA:14629]
Step 3 of 4: N-acetyl-gamma-glutamyl-phosphate reductase (EC 1.2.1.38). Genes: argC (E5R92_00905, A0A6H1Q0N9)
  N-acetyl-L-glutamate 5-semialdehyde + phosphate + NADP(+) = N-acetyl-L-glutamyl 5-phosphate + NADPH + H(+) [RHEA:21588]
Step 4 of 4: acetylornithine transaminase (EC 2.6.1.11). Genes: argD (E5R92_03665, A0A6H1Q433)
  N(2)-acetyl-L-ornithine + 2-oxoglutarate = N-acetyl-L-glutamate 5-semialdehyde + L-glutamate [RHEA:18049]

Sub-pathway: carbamoyl phosphate from bicarbonate
Step 1 of 1: carbamoyl-phosphate synthase (glutamine-hydrolyzing) (EC 6.3.5.5). Genes: carA (E5R92_06130, A0A6H1Q4D5)
  hydrogencarbonate + L-glutamine + 2 ATP + H2O = carbamoyl phosphate + L-glutamate + 2 ADP + phosphate + 2 H(+) [RHEA:18633]
  L-glutamine + H2O = L-glutamate + NH4(+) [RHEA:15889]
Step 1 of 1: carbamoyl-phosphate synthase (glutamine-hydrolyzing) (EC 6.3.5.5); carbamoyl-phosphate synthase (ammonia) (EC 6.3.4.16). Genes: carB (E5R92_06125, A0A6H1Q5I9)
  hydrogencarbonate + L-glutamine + 2 ATP + H2O = carbamoyl phosphate + L-glutamate + 2 ADP + phosphate + 2 H(+) [RHEA:18633]
  hydrogencarbonate + NH4(+) + 2 ATP = carbamoyl phosphate + 2 ADP + phosphate + 2 H(+) [RHEA:18029]

Sub-pathway: L-arginine from L-ornithine and carbamoyl phosphate
Step 2 of 3: argininosuccinate synthase (EC 6.3.4.5). Genes: argG (E5R92_04855, A0A6H1Q2F8)
  L-citrulline + L-aspartate + ATP = 2-(N(omega)-L-arginino)succinate + AMP + diphosphate + H(+) [RHEA:10932]
Step 3 of 3: argininosuccinate lyase (EC 4.3.2.1). Genes: argH (E5R92_04245, A0A6H1Q4G1)
  2-(N(omega)-L-arginino)succinate = fumarate + L-arginine [RHEA:24020]
